EMBL GEMs Porphyromonas macacae DSM 20710 JCM 13914: Methylglyoxal Metabolism
Organism: Porphyromonas macacae DSM 20710 JCM 13914
4 reactions and 3 genes.
The model file names no subsystems; reactions are grouped by the subsystem or pathway that their identifiers have in BiGG, VMH, KEGG or MetaCyc, so a group may be only a fragment of its pathway.

- Dihydroxyacetone phosphate -> Methylglyoxal + Phosphate in the cytosol. Methylglyoxal synthase (EC 4.2.3.3), encoded by WP_018361218.1 (can also be spontaneous).
- H+ + Methylglyoxal + NADPH -> Acetol + NADP+ in the cytosol. Aldose reductase (methylglyoxal) (EC 1.1.1.-), no gene assigned.
- Reduced glutathione + Methylglyoxal -> (R)-S-Lactoylglutathione in the cytosol. Lactoylglutathione lyase (EC 4.4.1.5), encoded by WP_018359810.1.
- H2O + (R)-S-Lactoylglutathione -> Reduced glutathione + H+ + D-Lactate in the cytosol. Hydroxyacylglutathione hydrolase (EC 3.1.2.6), encoded by WP_018360470.1.